Biotin metabolism in Bacteroides caccae ERR1022396
Subsystem of AGORA2 Bacteroides caccae ERR1022396, a genome-scale metabolic model of Bacteroides caccae ERR1022396, version 2.01. It holds 4 reactions and 9 genes.

- L-alanine + H+ + Pimeloyl-CoA <=> 8-Amino-7-oxononanoate + CO2 + CoA in the cytosol. 8-amino-7-oxononanoate synthase (EC 2.3.1.47), encoded by ERR1022396.contigs.RAST.CDS.3598 or ERR1022396.contigs.RAST.CDS.1341. MetaNetX MNXR733.
- 8-Amino-7-oxononanoate + S-Adenosyl-L-methionine <=> S-Adenosyl-4-methylthio-2-oxobutanoate + 7,8-Diaminononanoate in the cytosol. adenosylmethionine-8-amino-7-oxononanoate transaminase (EC 2.6.1.62), encoded by ERR1022396.contigs.RAST.CDS.1340. MetaNetX MNXR700.
- ATP + CO2 + 7,8-Diaminononanoate => ADP + Dethiobiotin + 3 H+ + phosphate in the cytosol. dethiobiotin synthase (EC 6.3.3.3), encoded by ERR1022396.contigs.RAST.CDS.1343 or ERR1022396.contigs.RAST.CDS.1344. MetaNetX MNXR1455.
- Holocarboxylase (biotin covalent bound to Lys residue of apoC) + ATP + Bicarbonate => ADP + Carboxybiotin-carboxyl-carrier protein + H+ + phosphate in the cytosol. biotin-carboxyl-carrier-protein:carbon-dioxide ligase (ADP-forming), encoded by unknown gene and (ERR1022396.contigs.RAST.CDS.1346 or ERR1022396.contigs.RAST.CDS.1851) and (ERR1022396.contigs.RAST.CDS.1850 or ERR1022396.contigs.RAST.CDS.1345) and unknown gene.

Genes: ERR1022396.contigs.RAST.CDS.1340, ERR1022396.contigs.RAST.CDS.3598, ERR1022396.contigs.RAST.CDS.1341, ERR1022396.contigs.RAST.CDS.1346, ERR1022396.contigs.RAST.CDS.1851, ERR1022396.contigs.RAST.CDS.1850, ERR1022396.contigs.RAST.CDS.1345, ERR1022396.contigs.RAST.CDS.1343, ERR1022396.contigs.RAST.CDS.1344